L-threonine biosynthesis in Jeotgalibacillus alimentarius

Class: Amino-acid biosynthesis. Proteins placed by automatic annotation (unreviewed entries).

Sub-pathway: L-threonine from L-aspartate
Step 1 of 5: aspartate kinase (EC 2.7.2.4). Genes: KP77_19000 (A0A0C2RK32), KP77_32240 (A0A0C2VHR4), KP77_02680 (A0A0C2VWN9)
  L-aspartate + ATP = 4-phospho-L-aspartate + ADP [RHEA:23776]
Step 2 of 5: aspartate-semialdehyde dehydrogenase (EC 1.2.1.11). Genes: asd (KP77_18990, A0A0C2S9B4)
  L-aspartate 4-semialdehyde + phosphate + NADP(+) = 4-phospho-L-aspartate + NADPH + H(+) [RHEA:24284]
Step 3 of 5: homoserine dehydrogenase (EC 1.1.1.3). Genes: KP77_19900 (A0A0C2S434)
  L-homoserine + NADP(+) = L-aspartate 4-semialdehyde + NADPH + H(+) [RHEA:15761]
Step 4 of 5: homoserine kinase (EC 2.7.1.39). Genes: thrB (KP77_19920, A0A0C2VWJ6)
  L-homoserine + ATP = O-phospho-L-homoserine + ADP + H(+) [RHEA:13985]
Step 5 of 5: threonine synthase (EC 4.2.3.1). Genes: KP77_19910 (A0A0C2REX8)
  O-phospho-L-homoserine + H2O = L-threonine + phosphate [RHEA:10840]
